Organism: Homo sapiens
Evidence: text mining, prediction, high-throughput screens or automatic expansion of pathway diagrams; not curated as such by hand

Text-mined or predicted regulation:
1. INS (Insulin) acts on [this gene product] [REACH, Sparser; PMID 17130464, 19281842, 20016704, 20138985, 20466004, 21698202, 21763421, 21906675, 23712034, 24972320, 28342808, 28978182, 32888406]
2. IGF1 (Insulin-like growth factor 1) acts on [this gene product] [REACH, Sparser; PMID 20163929, 22490886]
3. PTEN (Phosphatidylinositol 3,4,5-trisphosphate 3-phosphatase and dual-specificity protein phosphatase PTEN) acts on [this gene product] [Sparser; PMID 19281842, 33738926]
4. ATF2 (Cyclic AMP-dependent transcription factor ATF-2) acts on [this gene product] [Sparser; PMID 28880149]
5. CDK1 (Cyclin-dependent kinase 1) acts on [this gene product] [NetworKIN; PMID 17570479]
6. CDK2 (Cyclin-dependent kinase 2) acts on [this gene product] [NetworKIN; PMID 17570479]
7. CSNK2A2 (Casein kinase II subunit alpha') acts on [this gene product] [NetworKIN; PMID 17570479]
8. DUSP16 (Dual specificity protein phosphatase 16) acts on [this gene product] [REACH; PMID 25077541]
9. GH1 (Somatotropin) acts on [this gene product] [REACH; PMID 22570334]
10. MAPK14 (Mitogen-activated protein kinase 14) acts on [this gene product] [NetworKIN; PMID 17570479]
11. NGF (Beta-nerve growth factor) acts on [this gene product] [REACH, Sparser; PMID 21906675]
12. PGK1 (Phosphoglycerate kinase 1) acts on [this gene product] [REACH, Sparser; PMID 35058442]
13. SGK3 (Serine/threonine-protein kinase Sgk3) acts on [this gene product] [REACH; PMID 27481935]
14. TGFBI (Transforming growth factor-beta-induced protein ig-h3) acts on [this gene product] [REACH; PMID 25889002]
15. EWSR1 (RNA-binding protein EWS) induces transcription of [this gene product] [ExTRI; PMID 22241085]
16. Transcription factors without a cited paper, each regulates transcription of [this gene product]: CEBPA, EGR1, ETS1, FOS, FOXP1, MITF, STAT1, ZNF263 [PAZAR, DoRothEA confidence D]; CEBPZ, ELK4, SIX5, SREBF1, ZBTB33, ZNF197, ZNF639 [ReMap, DoRothEA confidence D]; E2F1 [ARACNe-GTEx, PAZAR, DoRothEA confidence D]; EP300, MAX, NR3C1, RFX5, USF1, USF2, YY1 [ENCODE-proximal]; FOXA1, TFAP2C [ENCODE-proximal, PAZAR, DoRothEA confidence D]
17. Phosphorylation at Ser183 by [this gene product] [REACH; PMID 24710529, 28978182]; INS [Sparser; PMID 20138985]; GH1 [REACH; PMID 22570334]; AKT1 [Reactome]; AKT2 [Reactome]; AKT3 [Reactome]
18. Phosphorylation at Ser203 by CSNK2A2 [KEA; PMID 17570479]
19. Phosphorylation at Ser212 by INS [Sparser; PMID 32888406]; CDK1 [KEA; PMID 17570479]; MAPK14 [KEA; PMID 17570479]
20. Phosphorylation at Ser221 by [this gene product] [REACH; PMID 24704832, 24710529]
21. Phosphorylation at Thr246 by INS [REACH, Sparser; PMID 17130464, 19281842, 20016704, 20138985, 20466004, 21698202, 21763421, 21906675, 23712034, 24972320, 28342808, 28978182]; RHEB [NCI-PID; PMID 12820960, 12869586, 17277771, 17386266, 17510057, 19446321]; PIM1 [REACH, Sparser; PMID 20352231, 27604488, 28978182]; [this gene product] [REACH; PMID 24704832, 24710529]; IGF1 [REACH, Sparser; PMID 20163929, 22490886]; PTEN [Sparser; PMID 19281842, 33738926]; GH1 [REACH; PMID 22570334]; SGK3 [REACH; PMID 27481935]; TGFBI [REACH; PMID 25889002]; DUSP16 [REACH; PMID 25077541]; NGF [REACH, Sparser; PMID 21906675]; PGK1 [REACH, Sparser; PMID 35058442]; ATF2 [Sparser; PMID 28880149]; AKT3 [Reactome]

Target: AKT1S1
Identifier: Q96B36
Protein name: Proline-rich AKT1 substrate 1